Ribosome - Kosmotoga olearia
KEGG pathway kol03010
Organism: Kosmotoga olearia (Prokaryotes > Bacteria > Thermotogota > Kosmotoga)
Genes are placed on KEGG's reference pathway by orthology. The organism may not use every step.
Class: Genetic Information Processing > Translation

## Genes
- Kole_0214: RNA binding S1 domain protein [K02945]
- Kole_1539: ribosomal protein S2 [K02967]
- Kole_1896: ribosomal protein S3 [K02982]
- Kole_1875: ribosomal protein S4 [K02986]
- Kole_1885: ribosomal protein S5 [K02988]
- Kole_0315: ribosomal protein S6 [K02990]
- Kole_1906: ribosomal protein S7 [K02992]
- Kole_1888: ribosomal protein S8 [K02994]
- Kole_0341: ribosomal protein S9 [K02996]
- Kole_1903: ribosomal protein S10 [K02946]
- Kole_1876: ribosomal protein S11 [K02948]
- Kole_1907: ribosomal protein S12 [K02950]
- Kole_1877: ribosomal protein S13 [K02952]
- Kole_1889: ribosomal protein S14 [K02954]
- Kole_1645: ribosomal protein S15 [K02956]
- Kole_1461: ribosomal protein S16 [K02959]
- Kole_1893: ribosomal protein S17 [K02961]
- Kole_0313: ribosomal protein S18 [K02963]
- Kole_1898: ribosomal protein S19 [K02965]
- Kole_0286: ribosomal protein S20 [K02968]
- Kole_1841: ribosomal protein L1 [K02863]
- Kole_1899: ribosomal protein L2 [K02886]
- Kole_1902: ribosomal protein L3 [K02906]
- Kole_1901: ribosomal protein L4/L1e [K02926]
- Kole_1890: ribosomal protein L5 [K02931]
- Kole_1887: ribosomal protein L6 [K02933]
- Kole_1839: ribosomal protein L7/L12 [K02935]
- Kole_0312: ribosomal protein L9 [K02939]
- Kole_1840: ribosomal protein L10 [K02864]
- Kole_1842: ribosomal protein L11 [K02867]
- Kole_0340: ribosomal protein L13 [K02871]
- Kole_1892: ribosomal protein L14 [K02874]
- Kole_1883: ribosomal protein L15 [K02876]
- Kole_1895: ribosomal protein L16 [K02878]
- Kole_1873: ribosomal protein L17 [K02879]
- Kole_1886: ribosomal protein L18 [K02881]
- Kole_1466: ribosomal protein L19 [K02884]
- Kole_1451: ribosomal protein L20 [K02887]
- Kole_0338: ribosomal protein L21 [K02888]
- Kole_1897: ribosomal protein L22 [K02890]
- Kole_1900: Ribosomal protein L25/L23 [K02892]
- Kole_1891: ribosomal protein L24 [K02895]
- Kole_1732: ribosomal 5S rRNA E-loop binding protein Ctc/L25/TL5 [K02897]
- Kole_0339: ribosomal protein L27 [K02899]
- Kole_1660: ribosomal protein L28 [K02902]
- Kole_1894: ribosomal protein L29 [K02904]
- Kole_1884: ribosomal protein L30 [K02907]
- Kole_0244: ribosomal protein L31 [K02909]
- Kole_1535: ribosomal protein L32 [K02911]
- Kole_1845: ribosomal protein L33 [K02913]
- Kole_0258: ribosomal protein L34 [K02914]
- Kole_1450: ribosomal protein L35 [K02916]
- Kole_1878: ribosomal protein L36 [K02919]
- Kole_R0024: 16S ribosomal RNA [K01977]
- Kole_R0040: 16S ribosomal RNA [K01977]
- Kole_R0025: 23S ribosomal RNA [K01980]
- Kole_R0043: 23S ribosomal RNA [K01980]
- Kole_R0026: 5S ribosomal RNA [K01985]
- Kole_R0044: 5S ribosomal RNA [K01985]
